# Protein biosynthesis > organelle machinery > plastidial ribosome > plastidial ribosome-associated proteins > ribosome biogenesis factor (RBF1)

Organism: Brassica rapa
Source: MapMan bin assignment (PLAZA 5.0)

Genes assigned to this bin (2):
- BraA03t15387Z
- BraA01t00363Z

Identifier: 17.7.2.3.6
Parent bin: Protein biosynthesis > organelle machinery > plastidial ribosome > plastidial ribosome-associated proteins
